rabeprazole pharmacokinetics pathway
Sus scrofa, Rat Genome Database Pathway Ontology annotations

The pathway of processing - absorption, distribution, metabolism or elimination - of rabeprazole, a compound in the class of proton pump inhibitors. Genetic variations can result in changes in the availability of the drug.

Identifier: PW:0001847
Parent terms: is a rabeprazole drug pathway
Evidence codes: ISO sequence orthology

Genes annotated directly (2):
- ATP4A (ATPase H+/K+ transporting subunit alpha): ISO from SMPDB
- ATP4B (ATPase H+/K+ transporting subunit beta): ISO from SMPDB
